MapMan bin: Cell division > DNA replication > elongation > DNA polymerase alpha complex
Species: Solanum tuberosum
Database: MapMan bin assignment (Mercator4 v7, UniTato)
Identifier: 12.1.3.1
Parent bin: Cell division > DNA replication > elongation
Child terms with annotated genes: Cell division > DNA replication > elongation > DNA polymerase alpha complex > catalytic component *(POLA1) (1); Cell division > DNA replication > elongation > DNA polymerase alpha complex > replication fork tethering component *(POLA2) (1); Cell division > DNA replication > elongation > DNA polymerase alpha complex > primase component *(POLA3) (1); Cell division > DNA replication > elongation > DNA polymerase alpha complex > primase component *(POLA4) (1)

Cell division > DNA replication > elongation > DNA polymerase alpha complex > catalytic component *(POLA1) (1):
Soltu.DM.02G028580

Cell division > DNA replication > elongation > DNA polymerase alpha complex > replication fork tethering component *(POLA2) (1):
Soltu.DM.05G010880

Cell division > DNA replication > elongation > DNA polymerase alpha complex > primase component *(POLA3) (1):
- Soltu.DM.04G016870

Cell division > DNA replication > elongation > DNA polymerase alpha complex > primase component *(POLA4) (1):
- Soltu.DM.08G028960
